Organism: Eucalyptus grandis. PlantSEED functional roles with their genes and reactions; genes were assigned by protein similarity to curated Arabidopsis enzymes.

Arginase (EC 3.5.3.1)
  genes: Eucgr.E01445.1
  H2O + L-Arginine => Ornithine + Urea
Ornithine aminotransferase (EC 2.6.1.13)
  genes: Eucgr.D00287.1
  2-Oxoglutarate + Ornithine <=> L-Glutamate + L-Glutamate5-semialdehyde
Glutamate 5-kinase (EC 2.7.2.11)
  genes: Eucgr.G02990.1
  ATP + NADPH + L-Glutamate + H+ <=> NADP + ADP + Phosphate + L-Glutamate5-semialdehyde
Pyrroline-5-carboxylate reductase (EC 1.5.1.2)
  genes: Eucgr.K01625.1, Eucgr.K01616.1
  NADPH + 2 H+ + 1-Pyrroline-5-carboxylate => NADP + L-Proline

PlantSEED subsystem: Proline metabolism.
Class: Amino acids
MetaCyc pathways covered: L-arginine degradation VI (arginase 2 pathway); L-proline biosynthesis I; L-proline biosynthesis III